Pathway: Folate transport and metabolism - Pseudosulfitobacter pseudonitzschiae
KEGG pathway spse04981
Organism: Pseudosulfitobacter pseudonitzschiae (Prokaryotes > Bacteria > Alphaproteobacteria > Pseudosulfitobacter)
The steps and any description are KEGG's general ones. This genome's genes are matched to them by orthology.
Class: Organismal Systems > Digestive system

Genes
SULPSESMR1_00634: 5-formyltetrahydrofolate cyclo-ligase [K01934; EC 6.3.3.2]
SULPSESMR1_04489: 5-formyltetrahydrofolate cyclo-ligase [K01934; EC 6.3.3.2]
SULPSESMR1_04518: 5-formyltetrahydrofolate cyclo-ligase family protein [K01934; EC 6.3.3.2]
folA (SULPSESMR1_04397): dihydrofolate reductase [K00287; EC 1.5.1.3]
glyA2 (SULPSESMR1_02361): serine hydroxymethyltransferase 2 [K00600; EC 2.1.2.1]
thyA2 (SULPSESMR1_04396): thymidylate synthase 2 [K00560; EC 2.1.1.45]
metH (SULPSESMR1_01411): methionine synthase [K00548; EC 2.1.1.13]
acsE (SULPSESMR1_01466): 5-methyltetrahydrofolate:corrinoid/iron-sulfur protein co-methyltransferase [K00548; EC 2.1.1.13]
metH (SULPSESMR1_04911): methionine synthase [K00548; EC 2.1.1.13]
metH (SULPSESMR1_04912): methionine synthase [K00548; EC 2.1.1.13]
